MapMan bin: Coenzyme metabolism > molybdenum cofactor biosynthesis > precursor Z biosynthesis > accessory protein (CNX3)
Species: Lotus japonicus
Database: MapMan bin assignment (MapMan store resource 543)
Identifier: 7.1.1.2
Parent bin: Coenzyme metabolism > molybdenum cofactor biosynthesis > precursor Z biosynthesis

Genes assigned to this bin (1):
- lotjagi5g1v0353300
